L-arabinose degradation via L-arabinitol in Exophiala xenobiotica

Class: Carbohydrate degradation. Proteins placed by automatic annotation (unreviewed entries).

Sub-pathway: D-xylulose 5-phosphate from L-arabinose (fungal route)
Step 4 of 5: D-xylulose reductase (EC 1.1.1.9). Genes: PV05_02894 (A0A0D2C0W1), PV05_07354 (A0A0D2EI47)
  xylitol + NAD(+) = D-xylulose + NADH + H(+) [RHEA:20433]
Step 4 of 5: D-xylulose reductase (EC 1.1.1.9); L-arabinitol 4-dehydrogenase (EC 1.1.1.12). Genes: PV05_06778 (A0A0D2EG43)
  xylitol + NAD(+) = D-xylulose + NADH + H(+) [RHEA:20433]
  L-arabinitol + NAD(+) = L-xylulose + NADH + H(+) [RHEA:16381]
